Organism: Sphingobium algorifonticola. Proteins placed by automatic annotation (unreviewed entries).

Member: glycerol-3-phosphate dehydrogenase [NAD(P)(+)] (EC 1.1.1.94); glycerol-3-phosphate dehydrogenase (NAD(+)) (EC 1.1.1.8). Genes: gpsA (ENE74_03285, A0A437JCM4)
  sn-glycerol 3-phosphate + NAD(+) = dihydroxyacetone phosphate + NADH + H(+) [RHEA:11092]
  sn-glycerol 3-phosphate + NADP(+) = dihydroxyacetone phosphate + NADPH + H(+) [RHEA:11096]

Pathway: glycerophospholipid metabolism (membrane lipid metabolism) in Sphingobium algorifonticola.
